Slco1a1
Organism: Mus musculus (translated from human by orthology)
Evidence: text mining, prediction, high-throughput screens or automatic expansion of pathway diagrams; not curated as such by hand
Identifier: Q9QXZ6
Protein name: Solute carrier organic anion transporter family member 1A1

Text-mined or predicted regulation:
1. Nr1i2 (Nuclear receptor subfamily 1 group I member 2) induces transcription of Slco1a1 [ExTRI; PMID 19010908]
2. Transcription factors without a cited paper, each regulates transcription of Slco1a1: Ctcf, E2f1, Fos, Foxa1 [PAZAR, DoRothEA confidence D]